Organism: Desulfobulbus oralis. Proteins placed by automatic annotation (unreviewed entries).

Member: phenylacetate--CoA ligase (EC 6.2.1.30). Genes: CAY53_04295 (A0A2L1GMC5), CAY53_10370 (A0A2L1GQ61)
  2-phenylacetate + ATP + CoA = phenylacetyl-CoA + AMP + diphosphate [RHEA:20956]

Pathway: phenylacetate degradation (aromatic compound metabolism) in Desulfobulbus oralis.
